Molybdopterin biosynthesis in Basilea psittacipulmonis DSM 24701

Class: Cofactor biosynthesis. Proteins placed by automatic annotation (unreviewed entries).

Member: molybdopterin synthase (EC 2.8.1.12). Genes: IX83_05355 (A0A077DFB4)
  2 [molybdopterin-synthase sulfur-carrier protein]-C-terminal-Gly-aminoethanethioate + cyclic pyranopterin phosphate + H2O = molybdopterin + 2 [molybdopterin-synthase sulfur-carrier protein]-C-terminal Gly-Gly + 2 H(+) [RHEA:26333]
Member: molybdopterin molybdotransferase (EC 2.10.1.1). Genes: IX83_05380 (A0A077DDA4)
  adenylyl-molybdopterin + molybdate = Mo-molybdopterin + AMP + H(+) [RHEA:35047]
Member: GTP 3',8-cyclase (EC 4.1.99.22). Genes: IX83_05375 (A0A077DDW8)
  GTP + AH2 + S-adenosyl-L-methionine = (8S)-3',8-cyclo-7,8-dihydroguanosine 5'-triphosphate + 5'-deoxyadenosine + L-methionine + A + H(+) [RHEA:49576]
Other members. Genes: IX83_05370 (A0A077DI48)
